Organism: Vaccinium macrocarpon
Source: MapMan bin assignment (PLAZA 5.0)

Genes assigned to this bin (1):
- vmacro14285

MapMan bin: RNA biosynthesis > RNA polymerase II-dependent transcription > RNA polymerase-II phosphorylation/dephosphorylation > CTDK-I protein kinase complex > catalytic component CDKC-1/CTK1
Identifier: 15.3.2.1.1
Parent bin: RNA biosynthesis > RNA polymerase II-dependent transcription > RNA polymerase-II phosphorylation/dephosphorylation > CTDK-I protein kinase complex
